Propanoate degradation in Streptomyces bathyalis

Class: Organic acid metabolism. Proteins placed by automatic annotation (unreviewed entries).

Member: aconitate hydratase (EC 4.2.1.3). Genes: G4Z16_05975 (A0A7T1WQ05)
  citrate = D-threo-isocitrate [RHEA:10336]
Member: 3-isopropylmalate dehydratase (EC 4.2.1.33). Genes: leuC (G4Z16_08130, A0A7T1T4R5), leuC (G4Z16_23090, A0A7T1WVB7)
  (2R,3S)-3-isopropylmalate = (2S)-2-isopropylmalate [RHEA:32287]
